Tyrosine metabolism - Thermococcus celer
KEGG pathway tce00350
Organism: Thermococcus celer (Prokaryotes > Archaea > Methanobacteriota > Thermococcus)
Genes are placed on KEGG's reference pathway by orthology. The organism may not use every step.
Only part of this genome's gene assignments is listed here.
Class: Metabolism > Amino acid metabolism

## Reactions
L-Tyrosine <=> 3-(4-Hydroxyphenyl)pyruvate. L-Tyrosine + 2-Oxoglutarate <=> 3-(4-Hydroxyphenyl)pyruvate + L-Glutamate (R00734, EC 2.6.1.1, 2.6.1.9). Catalysed by aspartate aminotransferase: A3L02_04745, A3L02_05740; histidinol-phosphate aminotransferase: A3L02_02960, A3L02_03955.
L-Tyrosine => Tyramine. L-Tyrosine <=> Tyramine + CO2 (R00736, EC 4.1.1.25). Catalysed by tyrosine decarboxylase / aspartate 1-decarboxylase: A3L02_07045.
